not assigned > no ontology > pentatricopeptide (PPR) repeat-containing protein;development
Chlamydomonas reinhardtii, MapMan bin assignment (MapMan 3, JGI v5.5)

Parent bin: not assigned > no ontology
Child terms with annotated genes: not assigned > no ontology > pentatricopeptide (PPR) repeat-containing protein;development > unspecified (3)

not assigned > no ontology > pentatricopeptide (PPR) repeat-containing protein;development > unspecified (3):
- CHLRE_01g025950v5 (uncharacterized protein)
- CHLRE_10g437150v5 (uncharacterized protein)
- CHLRE_16g649800v5 (uncharacterized protein)
